Organism: Mycobacterium sinensis. Proteins placed by automatic annotation (unreviewed entries).

Sub-pathway: (S)-tetrahydrodipicolinate from L-aspartate
Step 1 of 4: aspartate kinase (EC 2.7.2.4). Genes: ask (JDM601_3991, F5YT02)
  L-aspartate + ATP = 4-phospho-L-aspartate + ADP [RHEA:23776]
Step 2 of 4: aspartate-semialdehyde dehydrogenase (EC 1.2.1.11). Genes: asd (JDM601_3990, F5YT01)
  L-aspartate 4-semialdehyde + phosphate + NADP(+) = 4-phospho-L-aspartate + NADPH + H(+) [RHEA:24284]
Step 3 of 4: 4-hydroxy-tetrahydrodipicolinate synthase (EC 4.3.3.7). Genes: dapA (JDM601_2503, F5YW92)
  L-aspartate 4-semialdehyde + pyruvate = (2S,4S)-4-hydroxy-2,3,4,5-tetrahydrodipicolinate + H2O + H(+) [RHEA:34171]
Step 4 of 4: 4-hydroxy-tetrahydrodipicolinate reductase (EC 1.17.1.8). Genes: dapB (JDM601_2526, F5YWS1)
  (S)-2,3,4,5-tetrahydrodipicolinate + NAD(+) + H2O = (2S,4S)-4-hydroxy-2,3,4,5-tetrahydrodipicolinate + NADH + H(+) [RHEA:35323]
  (S)-2,3,4,5-tetrahydrodipicolinate + NADP(+) + H2O = (2S,4S)-4-hydroxy-2,3,4,5-tetrahydrodipicolinate + NADPH + H(+) [RHEA:35331]

Sub-pathway: LL-2,6-diaminopimelate from (S)-tetrahydrodipicolinate (succinylase route)
Step 1 of 3: 2,3,4,5-tetrahydropyridine-2,6-dicarboxylate N-succinyltransferase (EC 2.3.1.117). Genes: dapD (JDM601_1177, F5YVC4)
  (S)-2,3,4,5-tetrahydrodipicolinate + succinyl-CoA + H2O = (S)-2-succinylamino-6-oxoheptanedioate + CoA [RHEA:17325]

Sub-pathway: DL-2,6-diaminopimelate from LL-2,6-diaminopimelate
Step 1 of 1: diaminopimelate epimerase (EC 5.1.1.7). Genes: dapF (JDM601_2468, F5YW57)
  (2S,6S)-2,6-diaminopimelate = meso-2,6-diaminopimelate [RHEA:15393]

Sub-pathway: L-lysine from DL-2,6-diaminopimelate
Step 1 of 1: diaminopimelate decarboxylase (EC 4.1.1.20). Genes: lysA (JDM601_1292, F5YWK5)
  meso-2,6-diaminopimelate + H(+) = L-lysine + CO2 [RHEA:15101]

Pathway: L-lysine biosynthesis via DAP pathway (amino-acid biosynthesis) in Mycobacterium sinensis.
